A KEGG organism pathway
Organism: Leptopilina boulardi (Eukaryotes > Animals > Insects > Hymenoptera)
Genes are placed on KEGG's reference pathway by orthology. The organism may not use every step.
Only part of this genome's gene assignments is listed here.

## Reaction sequence 1
1. L-Glutamate => 4-Aminobutanoate. L-Glutamate <=> 4-Aminobutanoate + CO2 (R00261, EC 4.1.1.15). Catalysed by glutamate decarboxylase: Gad1 (127279846).
2. 4-Aminobutanoate <=> Succinate semialdehyde. 4-Aminobutanoate + 2-Oxoglutarate <=> Succinate semialdehyde + L-Glutamate (R01648, EC 2.6.1.19). Catalysed by 4-aminobutyrate aminotransferase / (S)-3-amino-2-methylpropionate transaminase: 127289141.
3. Succinate semialdehyde => Succinate. Succinate semialdehyde + NAD+ + H2O <=> Succinate + NADH + H+ (R00713, EC 1.2.1.24). Catalysed by succinate-semialdehyde dehydrogenase: Ssadh (127291650).

## Reaction sequence 2 (genes listed for only part of it)
1. Acetyl-CoA <=> Acetoacetyl-CoA. 2 Acetyl-CoA <=> CoA + Acetoacetyl-CoA (R00238, EC 2.3.1.9). Catalysed by acetyl-CoA C-acetyltransferase: Acat2 (127279049), Acat1 (127289357).
2. Acetoacetyl-CoA + Acetyl-CoA => (S)-3-Hydroxy-3-methylglutaryl-CoA. (S)-3-Hydroxy-3-methylglutaryl-CoA + CoA <=> Acetyl-CoA + H2O + Acetoacetyl-CoA (R01978, EC 2.3.3.10). Catalysed by hydroxymethylglutaryl-CoA synthase: Hmgs (127291279).
3. (S)-3-Hydroxy-3-methylglutaryl-CoA => Acetoacetate + Acetyl-CoA. (S)-3-Hydroxy-3-methylglutaryl-CoA <=> Acetyl-CoA + Acetoacetate (R01360, EC 4.1.3.4). Catalysed by hydroxymethylglutaryl-CoA lyase: Hmgcl (127282964).
4. Acetoacetate <=> (R)-3-Hydroxybutanoate. (R)-3-Hydroxybutanoate + NAD+ <=> Acetoacetate + NADH + H+ (R01361, EC 1.1.1.30). Catalysed by 3-hydroxybutyrate dehydrogenase: 127284571.
5. From the product of step 3: Acetoacetate => Acetone. Reaction R01366.

## Further reactions
* Acetoacetate <=> Acetoacetyl-CoA. Succinyl-CoA + Acetoacetate <=> Succinate + Acetoacetyl-CoA (R00410, EC 2.8.3.5). Catalysed by 3-oxoacid CoA-transferase: SCOT (127288713).
* Butanoyl-CoA => Crotonoyl-CoA. Butanoyl-CoA + FAD <=> FADH2 + Crotonoyl-CoA (R01175, EC 1.3.8.1). Catalysed by butyryl-CoA dehydrogenase: Arc42 (127284767).
* Crotonoyl-CoA <=> (S)-3-Hydroxybutanoyl-CoA. (S)-3-Hydroxybutanoyl-CoA <=> Crotonoyl-CoA + H2O (R03026, EC 4.2.1.17). Catalysed by enoyl-CoA hydratase: Echs1 (127285767); enoyl-CoA hydratase / long-chain 3-hydroxyacyl-CoA dehydrogenase: Mtpalpha (127283650).
* 2-Oxoglutarate => 2-Hydroxyglutarate. 2-Hydroxyglutarate + FAD <=> 2-Oxoglutarate + FADH2 (R03534, EC 1.1.99.2). Catalysed by 2-hydroxyglutarate dehydrogenase: L2HGDH (127286338).

This pathway is Butanoate metabolism - Leptopilina boulardi.
KEGG pathway lbd00650
Class: Metabolism > Carbohydrate metabolism

## Modules complete in this genome
* GABA (gamma-Aminobutyrate) shunt (M00027)
